Selenocysteinyl-tRNA(Sec) biosynthesis in Corynebacterium kutscheri

Class: Aminoacyl-tRNA biosynthesis. Proteins placed by automatic annotation (unreviewed entries).

Sub-pathway: L-seryl-tRNA(Sec) from L-serine and tRNA(Sec)
Step 1 of 1: serine--tRNA ligase (EC 6.1.1.11). Genes: serS (UL82_10040, A0A0F6R1Y5)
  tRNA(Sec) + L-serine + ATP = L-seryl-tRNA(Sec) + AMP + diphosphate + H(+) [RHEA:42580]
  tRNA(Ser) + L-serine + ATP = L-seryl-tRNA(Ser) + AMP + diphosphate + H(+) [RHEA:12292]
